Organism: Tessaracoccus antarcticus. Proteins placed by automatic annotation (unreviewed entries).

Sub-pathway: cob(II)yrinate a,c-diamide from precorrin-2 (aerobic route)
Step 9 of 10: hydrogenobyrinic acid a,c-diamide synthase (glutamine-hydrolyzing) (EC 6.3.5.9). Genes: cobB (EAX62_03080, A0A3M0G9F2)
  hydrogenobyrinate + 2 L-glutamine + 2 ATP + 2 H2O = hydrogenobyrinate a,c-diamide + 2 L-glutamate + 2 ADP + 2 phosphate + 2 H(+) [RHEA:12544]

Sub-pathway: cob(II)yrinate a,c-diamide from sirohydrochlorin (anaerobic route)
Step 6 of 10: cobalt-precorrin-5B (C(1))-methyltransferase (EC 2.1.1.195). Genes: cbiD (EAX62_03120, A0A3M0GBB4)
  Co-precorrin-5B + S-adenosyl-L-methionine = Co-precorrin-6A + S-adenosyl-L-homocysteine [RHEA:26285]

Sub-pathway: adenosylcobalamin from cob(II)yrinate a,c-diamide
Step 2 of 7: corrinoid adenosyltransferase (EC 2.5.1.17). Genes: EAX62_11965 (A0A3M0G1P3)
  2 cob(II)yrinate a,c diamide + reduced [electron-transfer flavoprotein] + 2 ATP = 2 adenosylcob(III)yrinate a,c-diamide + 2 triphosphate + oxidized [electron-transfer flavoprotein] + 3 H(+) [RHEA:11528]
  2 cob(II)alamin + reduced [electron-transfer flavoprotein] + 2 ATP = 2 adenosylcob(III)alamin + 2 triphosphate + oxidized [electron-transfer flavoprotein] + 3 H(+) [RHEA:28671]
Step 5 of 7: adenosylcobinamide-phosphate guanylyltransferase (EC 2.7.7.62); adenosylcobinamide kinase (EC 2.7.1.156). Genes: EAX62_04485 (A0A3M0GYT1)
  adenosylcob(III)inamide phosphate + GTP + H(+) = adenosylcob(III)inamide-GDP + diphosphate [RHEA:22712]
  adenosylcob(III)inamide + GTP = adenosylcob(III)inamide phosphate + GDP + H(+) [RHEA:15765]
  adenosylcob(III)inamide + ATP = adenosylcob(III)inamide phosphate + ADP + H(+) [RHEA:15769]
Step 7 of 7: adenosylcobinamide-GDP ribazoletransferase (EC 2.7.8.26). Genes: cobS (EAX62_04490, A0A3M0GD53)
  alpha-ribazole + adenosylcob(III)inamide-GDP = adenosylcob(III)alamin + GMP + H(+) [RHEA:16049]
  alpha-ribazole 5'-phosphate + adenosylcob(III)inamide-GDP = adenosylcob(III)alamin 5'-phosphate + GMP + H(+) [RHEA:23560]

Not placed at a step:
Other members. Genes: cobI (EAX62_03140, A0A3M0G9H0), cobM (EAX62_03135, A0A3M0G9I7), cbiM (EAX62_03110, A0A3M0G9L1), cbiT (EAX62_03090, A0A3M0GD19), cbiN (EAX62_03105, A0A3M0GDN1), cobQ (EAX62_03145, A0A3M0GG10), cobD (EAX62_03150, A0A3M0GJ47), EAX62_03070 (A0A3M0GKF6), cobJ (EAX62_03130, A0A3M0GKG4), EAX62_03115 (A0A3M0GWA9)

Pathway: adenosylcobalamin biosynthesis (cofactor biosynthesis) in Tessaracoccus antarcticus.
